Fatty acid oxidation in Prevotella buccae D17
Subsystem of AGORA2 Prevotella buccae D17, a genome-scale metabolic model of Prevotella buccae D17, version 2.01. It holds 3 reactions and 8 genes.
Reactions are grouped by the subsystem they have in other AGORA2 strains.

1. Acetyl Coenzyme A Acp Transacylase, EC 2.3.1.38
   acyl carrier protein + Acetyl-CoA <=> Acetyl-ACP + CoA  (cytoplasm)
   Genes: (HMPREF0649_RS07035 or HMPREF0649_RS01885 or HMPREF0649_RS01900) and HMPREF0649_RS00020
   MetaNetX MNXR35617

2. Malonyl Coenzyme A-Acp Transacylase, EC 2.3.1.85
   acyl carrier protein + Malonyl-CoA <=> CoA + Malonyl-[acyl-carrier protein]  (cytoplasm)
   Genes: WP_004343474.1 or HMPREF0649_RS12495
   MetaNetX MNXR35619

3. Palmitoyl-CoA:retinol O-acyltransferase
   O2 + Palmitoyl-CoA (n-C16:0CoA) + All-trans-Retinol => Retinyl Palmitate + CoA + H2O  (cytoplasm)
   Genes: HMPREF0649_RS10570 or WP_004342942.1

Genes: HMPREF0649_RS07035, HMPREF0649_RS01885, HMPREF0649_RS01900, HMPREF0649_RS00020, WP_004343474.1, HMPREF0649_RS12495, HMPREF0649_RS10570, WP_004342942.1